Biotin biosynthesis in Neptunomonas qingdaonensis

Class: Cofactor biosynthesis. Proteins placed by automatic annotation (unreviewed entries).

Sub-pathway: 7,8-diaminononanoate from 8-amino-7-oxononanoate (SAM route)
Step 1 of 1: adenosylmethionine--8-amino-7-oxononanoate transaminase (EC 2.6.1.62). Genes: bioA (SAMN05216175_10243, A0A1I2MR78)
  (8S)-8-amino-7-oxononanoate + S-adenosyl-L-methionine = S-adenosyl-4-methylsulfanyl-2-oxobutanoate + (7R,8S)-7,8-diammoniononanoate [RHEA:16861]

Sub-pathway: biotin from 7,8-diaminononanoate
Step 1 of 2: dethiobiotin synthase (EC 6.3.3.3). Genes: bioD (SAMN05216175_10233, A0A1I2MRQ3)
  (7R,8S)-7,8-diammoniononanoate + CO2 + ATP = (4R,5S)-dethiobiotin + ADP + phosphate + 3 H(+) [RHEA:15805]
Step 2 of 2: biotin synthase (EC 2.8.1.6). Genes: bioB (SAMN05216175_10237, A0A1I2MR08)
  (4R,5S)-dethiobiotin + (sulfur carrier)-SH + 2 reduced [2Fe-2S]-[ferredoxin] + 2 S-adenosyl-L-methionine = (sulfur carrier)-H + biotin + 2 5'-deoxyadenosine + 2 L-methionine + 2 oxidized [2Fe-2S]-[ferredoxin] [RHEA:22060]

Not placed at a step:
Member: malonyl-[acyl-carrier protein] O-methyltransferase (EC 2.1.1.197). Genes: bioC (SAMN05216175_10234, A0A1I2MWH6)
  malonyl-[ACP] + S-adenosyl-L-methionine = malonyl-[ACP] methyl ester + S-adenosyl-L-homocysteine [RHEA:17105]
Member: 8-amino-7-oxononanoate synthase (EC 2.3.1.47). Genes: bioF (SAMN05216175_10236, A0A1I2MQY2)
  6-carboxyhexanoyl-[ACP] + L-alanine + H(+) = (8S)-8-amino-7-oxononanoate + holo-[ACP] + CO2 [RHEA:42288]
